Pathway: Cationic antimicrobial peptide (CAMP) resistance - Mucilaginibacter ginsenosidivorax
KEGG pathway mgk01503
Organism: Mucilaginibacter ginsenosidivorax (Prokaryotes > Bacteria > Bacteroidota > Mucilaginibacter)
Derived from the reference map by orthology, which does not show that the pathway is active here.
Class: Human Diseases > Drug resistance: antimicrobial

Cationic antimicrobial peptides (CAMPs) play an important role in host defense against microbial infection and are key components of the innate immune response. These are found among all classes of life ranging from prokaryotes to humans. In addition to the natural peptides, thousands of synthetic variants have been produced. CAMPs weaken the integrity of the bacterial inner and outer membranes and subsequently kill bacterial cells. On the other hand, bacteria have developed a number of mechanisms against CAMPs. These resistance mechanisms include decreased affinity to CAMPs by substitution of anionic cell surface constituents with cationic molecules; biosynthesis and crosslinking of cell envelope components; external trapping mechanisms that bind or neutralize the CAMPs by direct secretion of proteins, or the release of CAMPs binding molecules from the host cell surface; membrane efflux pumps; and production of peptidases.

Interactions and regulation (reference wiring, genes placed by orthology):
- FSB76_21470 [acrA] binds FSB76_13935 [acrB].
- The complex of FSB76_21470 [acrA] + FSB76_13935 [acrB] binds FSB76_21465 [tolC].
- lpxA activates KDO2-lipid A.

Genes:
- lpxA (FSB76_14630): acyl-ACP--UDP-N-acetylglucosamine O-acyltransferase [K00677; EC 2.3.1.129]
- FSB76_06545: N-acetylmuramoyl-L-alanine amidase [K01448; EC 3.5.1.28]
- FSB76_25215: N-acetylmuramoyl-L-alanine amidase [K01448; EC 3.5.1.28]
- FSB76_31455: N-acetylmuramoyl-L-alanine amidase [K01448; EC 3.5.1.28]
- FSB76_21470: efflux RND transporter periplasmic adaptor subunit [K03585]
- FSB76_16395: Do family serine endopeptidase [K04771; EC 3.4.21.107]
- FSB76_18195: PDZ domain-containing protein [K04771; EC 3.4.21.107]
- FSB76_25520: trypsin-like peptidase domain-containing protein [K04771; EC 3.4.21.107]
- FSB76_15745: hypothetical protein [K06079]
- FSB76_21465: TolC family protein [K12340]
- FSB76_13935: efflux RND transporter permease subunit [K18138]
